Organism: Actinobacillus porcitonsillarum. Proteins placed by automatic annotation (unreviewed entries).

Sub-pathway: CDP-diacylglycerol from sn-glycerol 3-phosphate
Step 1 of 3: glycerol-3-phosphate 1-O-acyltransferase (EC 2.3.1.15). Genes: plsB (DDU33_06395, A0A2U8FJG2)
  sn-glycerol 3-phosphate + an acyl-CoA = a 1-acyl-sn-glycero-3-phosphate + CoA [RHEA:15325]
Step 2 of 3: 1-acylglycerol-3-phosphate O-acyltransferase (EC 2.3.1.51). Genes: DDU33_03645 (A0A2U8FI28)
  a 1-acyl-sn-glycero-3-phosphate + an acyl-CoA = a 1,2-diacyl-sn-glycero-3-phosphate + CoA [RHEA:19709]
Step 3 of 3: phosphatidate cytidylyltransferase (EC 2.7.7.41). Genes: DDU33_06265 (A0A2U8FKV3)
  a 1,2-diacyl-sn-glycero-3-phosphate + CTP + H(+) = a CDP-1,2-diacyl-sn-glycerol + diphosphate [RHEA:16229]

Pathway: CDP-diacylglycerol biosynthesis (phospholipid metabolism) in Actinobacillus porcitonsillarum.
